L-histidine biosynthesis in Klebsiella terrigena

Class: Amino-acid biosynthesis. Proteins placed by automatic annotation (unreviewed entries).

Sub-pathway: L-histidine from 5-phospho-alpha-D-ribose 1-diphosphate
Step 1 of 9: ATP phosphoribosyltransferase (EC 2.4.2.17). Genes: hisG (NCTC9997_02216, A0A380SIB3)
  1-(5-phospho-beta-D-ribosyl)-ATP + diphosphate = 5-phospho-alpha-D-ribose 1-diphosphate + ATP [RHEA:18473]
Step 2 of 9: phosphoribosyl-ATP diphosphatase (EC 3.6.1.31). Genes: hisI (Q6U8A9)
  1-(5-phospho-beta-D-ribosyl)-ATP + H2O = 1-(5-phospho-beta-D-ribosyl)-5'-AMP + diphosphate + H(+) [RHEA:22828]
Step 3 of 9: phosphoribosyl-AMP cyclohydrolase (EC 3.5.4.19); phosphoribosyl-ATP diphosphatase (EC 3.6.1.31). Genes: hisE (NCTC9997_02209, A0A7Z8Z8U6)
  1-(5-phospho-beta-D-ribosyl)-5'-AMP + H2O = 1-(5-phospho-beta-D-ribosyl)-5-[(5-phospho-beta-D-ribosylamino)methylideneamino]imidazole-4-carboxamide [RHEA:20049]
  1-(5-phospho-beta-D-ribosyl)-ATP + H2O = 1-(5-phospho-beta-D-ribosyl)-5'-AMP + diphosphate + H(+) [RHEA:22828]
Step 4 of 9: 1-(5-phosphoribosyl)-5-[(5-phosphoribosylamino)methylideneamino]imidazole-4-carboxamide isomerase (EC 5.3.1.16). Genes: hisA (NCTC9997_02211, A0A1V2BQD1)
  1-(5-phospho-beta-D-ribosyl)-5-[(5-phospho-beta-D-ribosylamino)methylideneamino]imidazole-4-carboxamide = 5-[(5-phospho-1-deoxy-D-ribulos-1-ylimino)methylamino]-1-(5-phospho-beta-D-ribosyl)imidazole-4-carboxamide [RHEA:15469]
Step 5 of 9: imidazole glycerol-phosphate synthase (EC 4.3.2.10). Genes: hisF (NCTC9997_02210, A0A3P8JRL5)
  5-[(5-phospho-1-deoxy-D-ribulos-1-ylimino)methylamino]-1-(5-phospho-beta-D-ribosyl)imidazole-4-carboxamide + L-glutamine = D-erythro-1-(imidazol-4-yl)glycerol 3-phosphate + 5-amino-1-(5-phospho-beta-D-ribosyl)imidazole-4-carboxamide + L-glutamate + H(+) [RHEA:24793]
Step 5 of 9: imidazole glycerol-phosphate synthase (EC 4.3.2.10); glutaminase (EC 3.5.1.2). Genes: hisH (NCTC9997_02212, A0A485BWC9)
  5-[(5-phospho-1-deoxy-D-ribulos-1-ylimino)methylamino]-1-(5-phospho-beta-D-ribosyl)imidazole-4-carboxamide + L-glutamine = D-erythro-1-(imidazol-4-yl)glycerol 3-phosphate + 5-amino-1-(5-phospho-beta-D-ribosyl)imidazole-4-carboxamide + L-glutamate + H(+) [RHEA:24793]
  L-glutamine + H2O = L-glutamate + NH4(+) [RHEA:15889]
Step 6 of 9: imidazoleglycerol-phosphate dehydratase (EC 4.2.1.19); histidinol-phosphatase (EC 3.1.3.15). Genes: hisB (NCTC9997_02213, A0A7Z9CRH9)
  D-erythro-1-(imidazol-4-yl)glycerol 3-phosphate = 3-(imidazol-4-yl)-2-oxopropyl phosphate + H2O [RHEA:11040]
  L-histidinol phosphate + H2O = L-histidinol + phosphate [RHEA:14465]
Step 7 of 9: histidinol-phosphate transaminase (EC 2.6.1.9). Genes: hisC (NCTC9997_02214, A0A6D1S8Q8)
  L-histidinol phosphate + 2-oxoglutarate = 3-(imidazol-4-yl)-2-oxopropyl phosphate + L-glutamate [RHEA:23744]
Step 9 of 9: histidinol dehydrogenase (EC 1.1.1.23). Genes: hisD (NCTC9997_02215, A0A3N2DEX8)
  L-histidinol + 2 NAD(+) + H2O = L-histidine + 2 NADH + 3 H(+) [RHEA:20641]
